Organism: Yoonia litorea. Proteins placed by automatic annotation (unreviewed entries).

Sub-pathway: 1-deoxy-D-xylulose 5-phosphate from D-glyceraldehyde 3-phosphate and pyruvate
Step 1 of 1: 1-deoxy-D-xylulose-5-phosphate synthase (EC 2.2.1.7). Genes: dxs (SAMN05444714_2164, A0A1I6MUR3), dxs (SAMN05444714_2208, A0A1I6MUT7)
  D-glyceraldehyde 3-phosphate + pyruvate + H(+) = 1-deoxy-D-xylulose 5-phosphate + CO2 [RHEA:12605]

Pathway: 1-deoxy-D-xylulose 5-phosphate biosynthesis (metabolic intermediate biosynthesis) in Yoonia litorea.
